Ligases: forming carbon-sulfur bonds (EC 6.2) in the metabolic network seed_Seed198094_1 of Bacillus anthracis

- FACOAL140(ISO) (rxn05247): CoA + ATP + fa1 => diphosphate + AMP + fa1coa [cytoplasm]. Genes: peg.816 or peg.4397 or peg.3379 or peg.3183. EC 6.2.1.3
- FACOAL150(anteiso) (rxn05248): CoA + ATP + fa4 => diphosphate + AMP + fa4coa [cytoplasm]. Genes: peg.816 or peg.4397 or peg.3379 or peg.3183. EC 6.2.1.3
- FACOAL150(ISO) (rxn05249): CoA + ATP + fa3 => diphosphate + AMP + fa3coa [cytoplasm]. Genes: peg.816 or peg.4397 or peg.3379 or peg.3183. EC 6.2.1.3
- FACOAL160(ISO) (rxn05250): CoA + ATP + fa6 => diphosphate + AMP + fa6coa [cytoplasm]. Genes: peg.816 or peg.4397 or peg.3379 or peg.3183. EC 6.2.1.3
- FACOAL170(anteiso) (rxn05251): CoA + ATP + fa12 => diphosphate + AMP + fa12coa [cytoplasm]. Genes: peg.816 or peg.4397 or peg.3379 or peg.3183. EC 6.2.1.3
- FACOAL170(ISO) (rxn05252): CoA + ATP + fa11 => diphosphate + AMP + fa11coa [cytoplasm]. Genes: peg.816 or peg.4397 or peg.3379 or peg.3183. EC 6.2.1.3
- acyl-coenzyme A ligase (rxn09449): CoA + ATP + octadecanoate => octadecanoyl-CoA + diphosphate + AMP [cytoplasm]. Genes: peg.816 or peg.4397 or peg.3379 or peg.3183. EC 6.2.1.3
- O-Succinylbenzoate:CoA ligase (AMP-forming) (rxn02831): 2-succinylbenzoate + CoA + ATP => diphosphate + AMP + 2-succinylbenzoyl-CoA [cytoplasm]. Genes: peg.4722. EC 6.2.1.26
- Succinate:CoA ligase (ADP-forming) (rxn00285): succinyl-CoA + ADP + phosphate <=> CoA + ATP + succinate [cytoplasm]. Genes: peg.3643 and peg.3644. EC 6.2.1.5
- Propionyladenylate:CoA propionyltransferase (rxn00675): CoA + propanoyl-AMP(1-) => propanoyl-CoA + AMP + H(+) [cytoplasm]. Genes: peg.4541. EC 6.2.1.1, 6.2.1.17
- ATP:propanoate adenylyltransferase (rxn00986): diphosphate + propanoyl-AMP(1-) => propanoate + ATP + H(+) [cytoplasm]. Genes: peg.4541. EC 6.2.1.1, 6.2.1.17
- Acetoacetate:CoA ligase (AMP-forming) (rxn00988): CoA + ATP + acetoacetate => acetoacetyl-CoA + diphosphate + AMP [cytoplasm]. Genes: peg.2349. EC 6.2.1.16
- Propanoate:CoA ligase (ADP-forming) (rxn00669): propanoate + CoA + ATP <=> propanoyl-CoA + ADP + phosphate [cytoplasm]. Genes: peg.4541. EC 6.2.1.13
- Acetate:CoA ligase (AMP-forming) (rxn00175): acetyl-CoA + diphosphate + AMP <=> CoA + ATP + acetate [cytoplasm]. Genes: peg.4541. EC 6.2.1.1
- acyl-coenzyme A ligase (rxn05736): CoA + ATP + tetradecanoate => tetradecanoyl-CoA + diphosphate + AMP [cytoplasm]. Genes: peg.816 or peg.4397 or peg.3379 or peg.3183. EC 6.2.1.3
- Palmitate:CoA ligase (AMP-forming) (rxn00947): hexadecanoate + CoA + ATP => hexadecanoyl-CoA + diphosphate + AMP [cytoplasm]. Genes: peg.816 or peg.4397 or peg.3379 or peg.2349 or peg.3183. EC 6.2.1.3
- ATP:2,3-dihydroxybenzoate adenylyltransferase (rxn01093): diphosphate + 2,3-dihydroxybenzoyl-5'-AMP <=> ATP + H(+) + 2,3-dihydroxybenzoate [cytoplasm]. Genes: peg.2180. EC 6.2.1.71
